Selenocompound metabolism - Erwinia billingiae
KEGG pathway ebi00450
Organism: Erwinia billingiae (Prokaryotes > Bacteria > Enterobacteria > Erwinia)
Derived from the reference map by orthology, which does not show that the pathway is active here.
Class: Metabolism > Metabolism of other amino acids

[Reactions]
- L-Selenocysteine => L-Alanine + Hydrogen selenide. L-Selenocysteine + Reduced acceptor <=> Hydrogen selenide + L-Alanine + Acceptor (R03599, EC 4.4.1.16). Catalysed by cysteine desulfurase / selenocysteine lyase: sufS (EbC_19050).
- Hydrogen selenide => Selenophosphoric acid. ATP + Hydrogen selenide + H2O <=> AMP + Selenophosphoric acid + Orthophosphate (R03595, EC 2.7.9.3). Catalysed by selenide, water dikinase: selD (EbC_24140).
- L-Seryl-tRNA(Sec) + Selenophosphoric acid => L-Selenocysteinyl-tRNA(Sec). L-Seryl-tRNA(Sec) + Selenophosphoric acid <=> L-Selenocysteinyl-tRNA(Sec) + Orthophosphate (R08219, EC 2.9.1.1). Catalysed by L-seryl-tRNA(Ser) seleniumtransferase: EbC_04910, selA (EbC_45400).
- Selenate => Adenylyl selenate. ATP + Selenate <=> Diphosphate + Adenylyl selenate (R04929, EC 2.7.7.4). Catalysed by sulfate adenylyltransferase subunit 1: cysN (EbC_35320); sulfate adenylyltransferase subunit 2: cysD (EbC_35330).
- L-Selenocysteine => L-Selenocystathionine. O-Phosphorylhomoserine + L-Selenocysteine <=> L-Selenocystathionine + Orthophosphate (R04944, EC 2.5.1.48). Catalysed by cystathionine gamma-synthase: metB (EbC_01640), EbC_34860.
- L-Selenocystathionine => Selenohomocysteine. L-Selenocystathionine + H2O <=> Selenohomocysteine + Ammonia + Pyruvate (R04941, EC 4.4.1.13). Catalysed by cysteine-S-conjugate beta-lyase: metC (EbC_38250); cysteine-S-conjugate beta-lyase: malY (EbC_19690), EbC_25230.
- Selenohomocysteine => L-Selenomethionine. Selenohomocysteine + 5-Methyltetrahydropteroyltri-L-glutamate <=> L-Selenomethionine + Tetrahydropteroyltri-L-glutamate (R09365, EC 2.1.1.13, 2.1.1.14). Catalysed by 5-methyltetrahydrofolate--homocysteine methyltransferase: metH (EbC_02880); 5-methyltetrahydropteroyltriglutamate--homocysteine methyltransferase: metE (EbC_02290), metE (EbC_27050).
- L-Selenomethionine => Methaneselenol. L-Selenomethionine + H2O <=> Methaneselenol + Ammonia + 2-Oxobutanoate (R04770, EC 4.4.1.11). Catalysed by methionine-gamma-lyase: mdeA (EbC_07760).
- L-Selenomethionine => Selenomethionyl-tRNA(Met). ATP + L-Selenomethionine + tRNA(Met) <=> AMP + Diphosphate + Selenomethionyl-tRNA(Met) (R04773, EC 6.1.1.10). Catalysed by methionyl-tRNA synthetase: metG (EbC_29740).
- L-Selenocysteine => L-Selenocystathionine. O-Succinyl-L-homoserine + L-Selenocysteine <=> L-Selenocystathionine + Succinate (R04946, EC 2.5.1.48). Catalysed by cystathionine gamma-synthase: metB, EbC_34860.
- Selenite => Hydrogen selenide. Hydrogen selenide + 3 NADP+ + 3 H2O <=> Selenite + 3 NADPH + 5 H+ (R03596, EC 1.8.1.9). Catalysed by thioredoxin reductase (NADPH): trxB (EbC_14890).
- Methylselenic acid => Methaneselenol. 2 NADPH + 2 H+ + Methylselenic acid <=> 2 NADP+ + 2 H2O + Methaneselenol (R09372, EC 1.8.1.9). Catalysed by thioredoxin reductase (NADPH): trxB.
